Organism: Coniochaeta ligniaria NRRL 30616. Proteins placed by automatic annotation (unreviewed entries).

Sub-pathway: chorismate from D-erythrose 4-phosphate and phosphoenolpyruvate
Step 1 of 7: 3-deoxy-7-phosphoheptulonate synthase (EC 2.5.1.54). Genes: CONLIGDRAFT_635709 (A0A1J7IEV9)
  D-erythrose 4-phosphate + phosphoenolpyruvate + H2O = 7-phospho-2-dehydro-3-deoxy-D-arabino-heptonate + phosphate [RHEA:14717]
Step 6 of 7: 3-phosphoshikimate 1-carboxyvinyltransferase (EC 2.5.1.19); 3-dehydroquinate synthase (EC 4.2.3.4); 3-dehydroquinate dehydratase (EC 4.2.1.10); shikimate dehydrogenase (NADP(+)) (EC 1.1.1.25); shikimate kinase (EC 2.7.1.71). Genes: CONLIGDRAFT_511054 (A0A1J7IEQ8)
  3-phosphoshikimate + phosphoenolpyruvate = 5-O-(1-carboxyvinyl)-3-phosphoshikimate + phosphate [RHEA:21256]
  7-phospho-2-dehydro-3-deoxy-D-arabino-heptonate = 3-dehydroquinate + phosphate [RHEA:21968]
  3-dehydroquinate = 3-dehydroshikimate + H2O [RHEA:21096]
  shikimate + NADP(+) = 3-dehydroshikimate + NADPH + H(+) [RHEA:17737]
  shikimate + ATP = 3-phosphoshikimate + ADP + H(+) [RHEA:13121]
Step 7 of 7: chorismate synthase (EC 4.2.3.5). Genes: CONLIGDRAFT_634112 (A0A1J7JET8)
  5-O-(1-carboxyvinyl)-3-phosphoshikimate = chorismate + phosphate [RHEA:21020]

Pathway: chorismate biosynthesis (metabolic intermediate biosynthesis) in Coniochaeta ligniaria NRRL 30616.
